One subsystem of EMBL GEMs Ectothiorhodospira magna B7 7, a genome-scale metabolic model of Ectothiorhodospira magna B7 7: 5 reactions and 2 genes.
The model file names no subsystems; reactions are grouped by the subsystem or pathway that their identifiers have in BiGG, VMH, KEGG or MetaCyc, so a group may be only a fragment of its pathway.

- ATP + Deamino-NAD+ + L-Glutamine + H2O → AMP + L-Glutamate + H+ + NAD+ + Diphosphate in the cytosol. Nicotinate-mononucleotide adenylyltransferase (EC 6.3.5.1), encoded by WP_090202664.1.
- H2O + NMN → Phosphate + N Ribosylnicotinamide C11H15N2O5 in the cytosol. Nicotinamide ribonucleotide phosphohydrolase (EC 3.1.3.5), encoded by WP_090202658.1.
- Phosphate + N Ribosylnicotinamide C11H15N2O5 ⇌ H+ + Nicotinamide + Alpha-D-Ribose 1-phosphate in the cytosol. Purine nucleoside phosphorylase (EC 2.4.2.1), no gene assigned.
- H+ + Nicotinate + Alpha-D-Ribose 1-phosphate → Phosphate + Nicotinate D-ribonucleoside in the cytosol. Nucleotide phosphatase (EC 2.4.2.1), no gene assigned.
- ATP + Nicotinate D-ribonucleoside → ADP + H+ + Nicotinate D-ribonucleotide in the cytosol. Nicotinate D-ribonucleotide synthase (ATP) (EC 2.7.1.173), encoded by WP_090202658.1.

Subsystem: NAD Metabolism